Organism: Polarella glacialis. Proteins placed by automatic annotation (unreviewed entries).

Sub-pathway: 4-aminobenzoate from chorismate
Step 1 of 2: aminodeoxychorismate synthase (EC 2.6.1.85). Genes: PGLA1383_LOCUS9880 (A0A813DPS8), PGLA1383_LOCUS42044 (A0A813GJ04), PGLA1383_LOCUS48290 (A0A813H3P9)
  chorismate + L-glutamine = 4-amino-4-deoxychorismate + L-glutamate [RHEA:11672]

Sub-pathway: 5,6,7,8-tetrahydrofolate from 7,8-dihydrofolate
Step 1 of 1: dihydrofolate reductase (EC 1.5.1.3); thymidylate synthase (EC 2.1.1.45). Genes: PGLA1383_LOCUS41577 (A0A813GNL2)
  (6S)-5,6,7,8-tetrahydrofolate + NADP(+) = 7,8-dihydrofolate + NADPH + H(+) [RHEA:15009]
  dUMP + (6R)-5,10-methylene-5,6,7,8-tetrahydrofolate = 7,8-dihydrofolate + dTMP [RHEA:12104]

Not placed at a step:
Other members. Genes: PGLA1383_LOCUS34880 (A0A813FWR2)

Pathway: tetrahydrofolate biosynthesis (cofactor biosynthesis) in Polarella glacialis.
